5-phospho-alpha-D-ribose 1-diphosphate biosynthesis in Agrococcus jejuensis

Class: Metabolic intermediate biosynthesis. Proteins placed by automatic annotation (unreviewed entries).

Sub-pathway: 5-phospho-alpha-D-ribose 1-diphosphate from D-ribose 5-phosphate (route I)
Step 1 of 1: ribose-phosphate diphosphokinase (EC 2.7.6.1). Genes: prs (SAMN04489720_2518, A0A1G8FKK2)
  D-ribose 5-phosphate + ATP = 5-phospho-alpha-D-ribose 1-diphosphate + AMP + H(+) [RHEA:15609]
